L-serine biosynthesis in Megamonas hypermegale

Class: Amino-acid biosynthesis. Proteins placed by automatic annotation (unreviewed entries).

Sub-pathway: L-serine from 3-phospho-D-glycerate
Step 1 of 3: phosphoglycerate dehydrogenase (EC 1.1.1.95); 2-oxoglutarate reductase (EC 1.1.1.399). Genes: serA (SAMEA4364220_01386, A0A239TW40)
  (2R)-3-phosphoglycerate + NAD(+) = 3-phosphooxypyruvate + NADH + H(+) [RHEA:12641]
  (R)-2-hydroxyglutarate + NAD(+) = 2-oxoglutarate + NADH + H(+) [RHEA:49612]
Step 2 of 3: phosphoserine transaminase (EC 2.6.1.52). Genes: serC (SAMEA4364220_01827, A0A239U1B4)
  O-phospho-L-serine + 2-oxoglutarate = 3-phosphooxypyruvate + L-glutamate [RHEA:14329]
  4-(phosphooxy)-L-threonine + 2-oxoglutarate = (R)-3-hydroxy-2-oxo-4-phosphooxybutanoate + L-glutamate [RHEA:16573]
